DUMP biosynthesis in Corynebacterium durum F0235

Class: Pyrimidine metabolism. Proteins placed by automatic annotation (unreviewed entries).

Sub-pathway: dUMP from dCTP
Step 1 of 1: dCTP deaminase (dUMP-forming) (EC 3.5.4.30). Genes: dcd (HMPREF9997_02455, L1MAW3)
  dCTP + 2 H2O = dUMP + NH4(+) + diphosphate [RHEA:19205]

Sub-pathway: dUMP from dCTP (dUTP route)
Step 2 of 2: dUTP diphosphatase (EC 3.6.1.23). Genes: dut (HMPREF9997_01332, L1MFU5)
  dUTP + H2O = dUMP + diphosphate + H(+) [RHEA:10248]
